Arginine biosynthesis in Halothece sp. PCC 7418

Genome GCF_000317635.1 (Cyanobacteriota); 10 of 12 orthologous groups present.

- ArgA, N-acetylglutamate synthase (COG1246; EC 2.3.1.1): PCC7418_RS01870 (WP_015224480.1, 160 aa), PCC7418_RS07505 (WP_015225577.1, 155 aa), PCC7418_RS10610 (WP_015226179.1, 154 aa), PCC7418_RS15200 (WP_015227076.1, 160 aa)
- ArgJ, Glutamate N-acetyltransferase (ornithine transacetylase) (COG1364; EC 2.3.1.1;EC 2.3.1.35): PCC7418_RS16075 (WP_015227246.1, 413 aa)
- ArgB, N-acetylglutamate kinase (COG0548; EC 2.7.2.8): PCC7418_RS10130 (WP_015226083.1, 300 aa)
- ArgC, N-acetyl-gamma-glutamylphosphate reductase (COG0002; EC 1.2.1.38): PCC7418_RS05550 (WP_015225193.1, 352 aa)
- ArgD, Acetylornithine aminotransferase (COG4992; EC 2.6.1.11;EC 2.6.1.17): PCC7418_RS13080 (WP_015226665.1, 415 aa)
- CarA, Carbamoylphosphate synthase small subunit (COG0505; EC 6.3.5.5): PCC7418_RS17705 (WP_015227560.1, 381 aa)
- CarB, Carbamoylphosphate synthase large subunit (COG0458; EC 6.3.5.5): PCC7418_RS03845 (WP_015224864.1, 1086 aa), PCC7418_RS18945 (WP_015227797.1, 425 aa)
- ArgF, Ornithine carbamoyltransferase (COG0078; EC 2.1.3.3): PCC7418_RS08095 (WP_015225685.1, 305 aa)
- ArgG, Argininosuccinate synthase (COG0137; EC 6.3.4.5): PCC7418_RS13005 (WP_015226649.1, 400 aa)
- ArgH, Argininosuccinate lyase (COG0165; EC 4.3.2.1): PCC7418_RS13330 (WP_015226710.1, 462 aa)
Not found in this genome: ArgD (COG0160), ArgE (COG0624)
